External stimuli response > temperature > heat response
Fragaria vesca, MapMan bin assignment (PLAZA 5.0)

Identifier: 26.4.2
Parent bin: External stimuli response > temperature
Child terms with annotated genes: External stimuli response > temperature > heat response > transcriptional regulator (HsfA1) (2); External stimuli response > temperature > heat response > monogalactosyldiacylglycerol lipase (HIL1) (1); External stimuli response > temperature > heat response > cytosolic chaperone (Hsp101) (2); External stimuli response > temperature > heat response > organellar chaperone (Clp-p/Clp-m) (2)

External stimuli response > temperature > heat response > transcriptional regulator (HsfA1) (2):
FvH4_5g22720, FvH4_3g16090

External stimuli response > temperature > heat response > monogalactosyldiacylglycerol lipase (HIL1) (1):
- FvH4_4g05250

External stimuli response > temperature > heat response > cytosolic chaperone (Hsp101) (2):
- FvH4_5g14020
- FvH4_7g22310

External stimuli response > temperature > heat response > organellar chaperone (Clp-p/Clp-m) (2):
- FvH4_2g40970
- FvH4_6g47410
